# Cellular respiration > tricarboxylic acid cycle > 2-oxoglutarate dehydrogenase complex > dihydrolipoamide dehydrogenase component E3

Organism: Beta vulgaris subsp. vulgaris
Source: MapMan bin assignment (MapMan store resource 534)

Genes assigned to this bin (1):
- bv3_059720_tshd

Identifier: 2.3.4.3
Parent bin: Cellular respiration > tricarboxylic acid cycle > 2-oxoglutarate dehydrogenase complex
